A KEGG organism pathway
Organism: Rhodanobacter glycinis (Prokaryotes > Bacteria > other Gammaproteobacteria > Rhodanobacter)
Projected from a reference pathway through KEGG orthologs, so not all of it need apply to this organism.
Only part of this genome's gene assignments is listed here.

Reaction sequence 1 (genes listed for only part of it)
(1) Acetyl-CoA + Oxaloacetate <=> Citrate. Citrate + CoA <=> Acetyl-CoA + H2O + Oxaloacetate (R00351, EC 2.3.3.1, 2.3.3.5). Catalysed by citrate synthase: CS053_15130; 2-methylcitrate synthase: prpC (CS053_01920), prpC (CS053_12625).
(2) Citrate <=> cis-Aconitate. Citrate <=> cis-Aconitate + H2O (R01325, EC 4.2.1.3). Catalysed by aconitate hydratase A / 2-methylisocitrate dehydratase: acnA (CS053_11235).
(3) cis-Aconitate <=> Isocitrate. Isocitrate <=> cis-Aconitate + H2O (R01900, EC 4.2.1.3). Catalysed by aconitate hydratase A / 2-methylisocitrate dehydratase: acnA.
(4) Isocitrate => Glyoxylate. Isocitrate <=> Succinate + Glyoxylate (R00479, EC 4.1.3.1). Catalysed by isocitrate/methylisocitrate lyase: aceA (CS053_02250).
(5) Acetyl-CoA + Glyoxylate => (S)-Malate. Reaction R00472 or R00473 then R10612.
(6) (S)-Malate <=> Oxaloacetate. (S)-Malate + NAD+ <=> Oxaloacetate + NADH + H+ (R00342, EC 1.1.1.37). Catalysed by malate dehydrogenase: CS053_12660.

Further reactions
- Acetyl-CoA => Acetoacetyl-CoA. 2 Acetyl-CoA <=> CoA + Acetoacetyl-CoA (R00238, EC 2.3.1.9). Catalysed by acetyl-CoA C-acetyltransferase: CS053_01840, CS053_01880, CS053_06355, CS053_14025, CS053_18255.
- Acetoacetyl-CoA => (R)-3-Hydroxybutanoyl-CoA. (R)-3-Hydroxybutanoyl-CoA + NADP+ <=> Acetoacetyl-CoA + NADPH + H+ (R01977, EC 1.1.1.36). Catalysed by acetoacetyl-CoA reductase: phbB (CS053_07285), phbB (CS053_08925).
- Glycine => L-Serine. 5,10-Methylenetetrahydrofolate + Glycine + H2O <=> Tetrahydrofolate + L-Serine (R00945, EC 2.1.2.1). Catalysed by glycine hydroxymethyltransferase: CS053_14505.
- Hydroxypyruvate => D-Glycerate. D-Glycerate + NAD+ <=> Hydroxypyruvate + NADH + H+ (R01388, EC 1.1.1.81). Catalysed by glyoxylate/hydroxypyruvate/2-ketogluconate reductase: CS053_12325.
- Hydroxypyruvate => D-Glycerate. D-Glycerate + NADP+ <=> Hydroxypyruvate + NADPH + H+ (R01392, EC 1.1.1.79, 1.1.1.81). Catalysed by glyoxylate/hydroxypyruvate/2-ketogluconate reductase: CS053_12325.
- Glycine => Ammonia. Glycine + Tetrahydrofolate + NAD+ <=> 5,10-Methylenetetrahydrofolate + Ammonia + CO2 + NADH + H+ (R01221, EC 1.4.1.27). Catalysed by glycine cleavage system P protein (glycine dehydrogenase): gcvP (CS053_12535); dihydrolipoyl dehydrogenase: lpdA (CS053_03245), lpdA (CS053_09385); glycine cleavage system T protein (aminomethyltransferase): gcvT (CS053_03660); glycine cleavage system H protein: gcvH (CS053_03665).
- Glycolate <=> Glyoxylate. Glycolate + NADP+ <=> Glyoxylate + NADPH + H+ (R00465, EC 1.1.1.79). Catalysed by glyoxylate/hydroxypyruvate/2-ketogluconate reductase: CS053_12325.
- L-Glutamate => L-Glutamine. ATP + L-Glutamate + Ammonia <=> ADP + Orthophosphate + L-Glutamine (R00253, EC 6.3.1.2). Catalysed by glutamine synthetase: glnA (CS053_00170).
- N-Formylderivatives => Formate. N-Formyl-L-glutamate + H2O <=> Formate + L-Glutamate (R00525, EC 3.5.1.68). Catalysed by N-formylglutamate deformylase: hutG (CS053_05980).

The pathway described above: Glyoxylate and dicarboxylate metabolism - Rhodanobacter glycinis
KEGG pathway rgl00630
Class: Metabolism > Carbohydrate metabolism

Modules complete in this genome
- Glyoxylate cycle (M00012)
- Glycine cleavage system (M00621)
